# Araha.13048s0014 targets

Organism: Arabidopsis halleri
Source: PlantRegMap
Method: promoter scan with the factor's binding motif, no further support

Genes with the motif in their promoter (388):
Araha.0018s0029, Araha.0368s0013, Araha.0374s0005, Araha.0386s0002, Araha.0408s0005, Araha.0420s0003, Araha.0490s0003, Araha.0503s0005, Araha.0525s0005, Araha.0550s0007, Araha.0550s0008, Araha.0632s0013, Araha.0632s0031, Araha.0863s0012, Araha.0881s0011, Araha.10043s0002, Araha.10136s0005, Araha.10230s0008, Araha.10246s0004, Araha.10415s0003, Araha.10584s0001, Araha.10683s0005, Araha.10736s0003, Araha.1084s0014, Araha.10867s0001,
Araha.11010s0007, Araha.11074s0001, Araha.11355s0002, Araha.11372s0002, Araha.1138s0005, Araha.1138s0006, Araha.11492s0002, Araha.1159s0009, Araha.1164s0002, Araha.11699s0001, Araha.11756s0202, Araha.11756s0236, Araha.11756s0359, Araha.1252s0017, Araha.12544s0005, Araha.12619s0006, Araha.1261s0002, Araha.1261s0008, Araha.12666s0020, Araha.12691s0002, Araha.12732s0016, Araha.1276s0002, Araha.12776s0004, Araha.12798s0021, Araha.12834s0002,
Araha.12834s0003, Araha.12850s0001, Araha.12970s0004, Araha.12988s0014, Araha.1304s0009, Araha.1304s0010, Araha.13184s0003, Araha.13266s0007, Araha.13488s0001, Araha.13525s0010, Araha.13527s0001, Araha.13696s0005, Araha.13863s0001, Araha.1389s0001, Araha.13948s0003, Araha.1408s0001, Araha.14155s0002, Araha.14221s0001, Araha.14227s0011, Araha.1435s0006, Araha.14366s0007, Araha.14376s0008, Araha.14524s0008, Araha.14871s0002, Araha.14911s0003,
Araha.1496s0001, Araha.1503s0014, Araha.15091s0004, Araha.15353s0003, Araha.15395s0001, Araha.15540s0002, Araha.15624s0009, Araha.15627s0016, Araha.15691s0002, Araha.15702s0003, Araha.15891s0003, Araha.16057s0004, Araha.1615s0003, Araha.16313s0004, Araha.1634s0005, Araha.1635s0008, Araha.1654s0002, Araha.1657s0017, Araha.16626s0001, Araha.16626s0002, Araha.16703s0001, Araha.17083s0005, Araha.17461s0010, Araha.17470s0003, Araha.17470s0004,
Araha.17735s0001, Araha.17785s0001, Araha.1786s0013, Araha.18075s0006, Araha.18319s0003, Araha.18361s0001, Araha.18435s0001, Araha.18444s0001, Araha.18448s0004, Araha.18479s0017, Araha.18696s0007, Araha.18829s0001, Araha.18846s0005, Araha.1895s0001, Araha.19066s0002, Araha.1906s0002, Araha.1906s0011, Araha.1918s0003, Araha.19506s0001, Araha.2017s0005, Araha.20765s0002, Araha.2084s0007, Araha.21010s0012, Araha.2112s0002, Araha.21305s0009,
Araha.2138s0008, Araha.2152s0043, Araha.21581s0002, Araha.2163s0006, Araha.21679s0010, Araha.21828s0001, Araha.21908s0006, Araha.22000s0004, Araha.22117s0003, Araha.22287s0007, Araha.22789s0001, Araha.2296s0008, Araha.2296s0014, Araha.23250s0002, Araha.23334s0009, Araha.23444s0013, Araha.23532s0001, Araha.23752s0006, Araha.24293s0001, Araha.2471s0013, Araha.2471s0015, Araha.24789s0008, Araha.24820s0002, Araha.24867s0012, Araha.2490s0016,
Araha.2490s0017, Araha.2504s0013, Araha.25099s0007, Araha.25299s0009, Araha.25314s0002, Araha.25327s0009, Araha.25362s0001, Araha.2541s0012, Araha.2541s0013, Araha.25436s0001, Araha.25676s0014, Araha.2584s0009, Araha.2584s0014, Araha.2597s0006, Araha.2597s0007, Araha.2597s0018, Araha.2611s0005, Araha.26183s0001, Araha.26186s0005, Araha.2637s0023, Araha.26987s0004, Araha.2717s0007, Araha.27186s0001, Araha.27426s0002, Araha.27544s0006,
Araha.2756s0003, Araha.27578s0001, Araha.27996s0004, Araha.27996s0005, Araha.2817s0002, Araha.2822s0003, Araha.28457s0002, Araha.2866s0010, Araha.28706s0003, Araha.28819s0002, Araha.29100s0003, Araha.29128s0005, Araha.29206s0001, Araha.29780s0001, Araha.30022s0002, Araha.30022s0003, Araha.30022s0006, Araha.3034s0028, Araha.30351s0003, Araha.30517s0001, Araha.30813s0001, Araha.30867s0002, Araha.30867s0004, Araha.3091s0002, Araha.3091s0010,
Araha.3091s0011, Araha.3093s0026, Araha.3105s0004, Araha.3105s0047, Araha.31136s0005, Araha.31329s0001, Araha.31673s0018, Araha.31765s0001, Araha.3179s0010, Araha.3205s0031, Araha.3226s0002, Araha.3282s0008, Araha.3284s0008, Araha.3287s0016, Araha.3287s0017, Araha.33151s0001, Araha.3362s0028, Araha.3362s0032, Araha.33728s0002, Araha.33890s0001, Araha.3405s0003, Araha.3425s0002, Araha.34499s0001, Araha.3451s0014, Araha.34620s0001,
Araha.3499s0005, Araha.3515s0001, Araha.35362s0002, Araha.3595s0002, Araha.3596s0005, Araha.35975s0002, Araha.35975s0004, Araha.36079s0001, Araha.36079s0003, Araha.36101s0002, Araha.3612s0001, Araha.36759s0001, Araha.3696s0003, Araha.37102s0001, Araha.37122s0001, Araha.37254s0001, Araha.37462s0002, Araha.3772s0001, Araha.37877s0001, Araha.38299s0002, Araha.3835s0001, Araha.3842s0004, Araha.38516s0001, Araha.38650s0008, Araha.3868s0013,
Araha.39191s0001, Araha.3948s0006, Araha.39649s0001, Araha.4027s0008, Araha.4041s0001, Araha.40655s0001, Araha.41031s0001, Araha.4168s0013, Araha.41697s0001, Araha.4249s0018, Araha.42531s0001, Araha.4260s0002, Araha.4285s0006, Araha.43003s0003, Araha.43826s0001, Araha.43826s0002, Araha.43842s0001, Araha.43982s0002, Araha.4425s0028, Araha.4507s0004, Araha.4507s0006, Araha.4508s0001, Araha.45289s0002, Araha.4538s0001, Araha.45621s0001,
Araha.46613s0001, Araha.4685s0005, Araha.4706s0028, Araha.4706s0029, Araha.4747s0010, Araha.4747s0016, Araha.47829s0001, Araha.47979s0001, Araha.4802s0004, Araha.48111s0001, Araha.4830s0002, Araha.48377s0001, Araha.4860s0015, Araha.4860s0016, Araha.4866s0001, Araha.4881s0008, Araha.5002s0003, Araha.5007s0006, Araha.5007s0007, Araha.5052s0006, Araha.50740s0001, Araha.50900s0001, Araha.5131s0009, Araha.51484s0001, Araha.5150s0008,
Araha.51965s0001, Araha.52381s0001, Araha.52433s0002, Araha.53526s0001, Araha.5366s0017, Araha.5367s0003, Araha.5427s0002, Araha.5556s0002, Araha.5597s0010, Araha.5635s0005, Araha.5644s0004, Araha.56668s0002, Araha.56668s0005, Araha.5702s0001, Araha.57301s0001, Araha.5785s0005, Araha.5856s0002, Araha.5900s0002, Araha.6032s0007, Araha.6040s0005, Araha.6061s0004, Araha.61402s0002, Araha.6174s0018, Araha.6174s0021, Araha.6174s0028,
Araha.6317s0001, Araha.6396s0001, Araha.6410s0001, Araha.6581s0002, Araha.6605s0007, Araha.6655s0001, Araha.66739s0003, Araha.67126s0002, Araha.6729s0005, Araha.6790s0005, Araha.6793s0002, Araha.6793s0003, Araha.67978s0002, Araha.67978s0003, Araha.6837s0002, Araha.6837s0004, Araha.6872s0010, Araha.69001s0004, Araha.6928s0004, Araha.69440s0002, Araha.7109s0005, Araha.72070s0001, Araha.7223s0007, Araha.72494s0001, Araha.7395s0007,
Araha.7517s0009, Araha.7614s0002, Araha.7622s0001, Araha.7640s0005, Araha.7683s0002, Araha.7743s0006, Araha.7834s0008, Araha.7837s0004, Araha.7837s0008, Araha.7876s0001, Araha.7900s0004, Araha.7900s0010, Araha.8117s0005, Araha.8200s0005, Araha.8404s0001, Araha.8413s0004, Araha.8488s0008, Araha.8490s0005, Araha.8608s0002, Araha.8634s0001, Araha.8636s0003, Araha.8674s0005, Araha.8689s0009, Araha.8789s0003, Araha.8818s0007,
Araha.8830s0005, Araha.8832s0002, Araha.8967s0001, Araha.9006s0002, Araha.9118s0006, Araha.9140s0003, Araha.9140s0004, Araha.9474s0006, Araha.9544s0006, Araha.9614s0006, Araha.9823s0001, Araha.9875s0001, Araha.9960s0002
